EMBL GEMs Formosa haliotis LMG 28520: Arginine and proline metabolism
Organism: Formosa haliotis LMG 28520
25 reactions and 24 genes.
The model file names no subsystems; reactions are grouped by the subsystem or pathway that their identifiers have in BiGG, VMH, KEGG or MetaCyc, so a group may be only a fragment of its pathway.

1. Acetylornithine deacetylase, EC 3.5.1.16
   N2-Acetyl-L-ornithine + H2O => Acetate + Ornithine  (cytosol)
   Genes: WP_066223920.1

2. Ornithine carbamoyltransferase, EC 2.1.3.3
   Carbamoyl phosphate + Ornithine <=> L-Citrulline + H+ + Phosphate  (cytosol)
   Genes: WP_066223916.1

3. Argininosuccinate synthase, EC 6.3.4.5
   L-Aspartate + ATP + L-Citrulline => AMP + N(omega)-(L-Arginino)succinate + H+ + Diphosphate  (cytosol)

4. Argininosuccinate lyase, EC 4.3.2.1
   N(omega)-(L-Arginino)succinate <=> L-Arginine + Fumarate  (cytosol)
   Genes: WP_066223922.1

5. Arginine decarboxylase, EC 4.1.1.19
   L-Arginine + H+ => Agmatine + CO2  (cytosol)
   Genes: WP_066221698.1

6. Agmatinase, EC 3.5.3.11
   Agmatine + H2O => Putrescine + Urea  (cytosol)
   Genes: WP_066221694.1

7. Putrescine Transaminase, EC 2.6.1.82
   2-Oxoglutarate + Putrescine => 4-Aminobutanal + L-Glutamate  (cytosol)

8. Aminobutyraldehyde dehydrogenase, EC 1.2.1.3
   4-Aminobutanal + H2O + NAD+ => 4-Aminobutanoate + 2 H+ + NADH  (cytosol)
   Genes: WP_066223523.1

9. 4-aminobutyrate transaminase, EC 2.6.1.19
   4-Aminobutanoate + 2-Oxoglutarate => L-Glutamate + Succinic semialdehyde  (cytosol)

10. N-acetylglutamate synthase, EC 2.3.1.1
   Acetyl-CoA + L-Glutamate => N-Acetyl-L-glutamate + CoA + H+  (cytosol)
   Genes: WP_066226230.1

11. Acetylglutamate kinase, EC 2.7.2.8
   N-Acetyl-L-glutamate + ATP => N-Acetyl-L-glutamyl 5-phosphate + ADP  (cytosol)
   Genes: WP_066223918.1

12. N-acetyl-g-glutamyl-phosphate reductase, EC 1.2.1.38
   N-Acetyl-L-glutamate 5-semialdehyde + NADP+ + Phosphate <=> N-Acetyl-L-glutamyl 5-phosphate + H+ + NADPH  (cytosol)
   Genes: WP_066223911.1

13. Acetylornithine transaminase, EC 2.6.1.11
   N2-Acetyl-L-ornithine + 2-Oxoglutarate <=> N-Acetyl-L-glutamate 5-semialdehyde + L-Glutamate  (cytosol)
   Genes: WP_066223914.1 or WP_066225110.1

14. N-acetylornithine deacetylase
   N-Acetyl-L-glutamate 5-semialdehyde + H2O => Acetate + L-Glutamate 5-semialdehyde  (cytosol)
   Genes: WP_066223920.1

15. L-glutamate 5-semialdehyde dehydratase (spontaneous)
   L-Glutamate 5-semialdehyde => 1-Pyrroline-5-carboxylate + H+ + H2O  (cytosol)
   Genes: none (spontaneous)

16. 1-pyrroline-5-carboxylate dehydrogenase, EC 1.5.1.12
   1-Pyrroline-5-carboxylate + 2 H2O + NAD+ => L-Glutamate + H+ + NADH  (cytosol)
   Genes: WP_066221367.1 or WP_066221884.1

17. Glutamate 5-kinase, EC 2.7.2.11
   ATP + L-Glutamate => ADP + L-Glutamate 5-phosphate  (cytosol)
   Genes: WP_066219183.1

18. Glutamate-5-semialdehyde dehydrogenase, EC 1.2.1.41
   L-Glutamate 5-phosphate + H+ + NADPH => L-Glutamate 5-semialdehyde + NADP+ + Phosphate  (cytosol)
   Genes: WP_066219186.1

19. Pyrroline-5-carboxylate reductase, EC 1.5.1.2
   1-Pyrroline-5-carboxylate + 2 H+ + NADPH => NADP+ + L-Proline  (cytosol)
   Genes: WP_066219180.1 or WP_066223913.1

20. Pyrroline-5-carboxylate reductase(nadh), EC 1.5.99.8
   1-Pyrroline-5-carboxylate + 2 H+ + NADH => NAD+ + L-Proline  (cytosol)
   Genes: WP_066223913.1

21. Succinate-semialdehyde dehydrogenase (NAD), EC 1.2.1.24
   H2O + NAD+ + Succinic semialdehyde => 2 H+ + NADH + Succinate  (cytosol)
   Genes: WP_066218221.1 or WP_066218873.1 or WP_066219497.1

22. Succinate-semialdehyde dehydrogenase (NADP), EC 1.2.1.79
   H2O + NADP+ + Succinic semialdehyde => 2 H+ + NADPH + Succinate  (cytosol)
   Genes: WP_066218221.1 or WP_066218873.1 or WP_066219001.1 or WP_066221884.1

23. Ornithine transaminase, EC 2.6.1.13
   2-Oxoglutarate + Ornithine => L-Glutamate + L-Glutamate 5-semialdehyde  (cytosol)
   Genes: WP_066225110.1

24. Aminopeptidase (pro-gly)
   H2O + L-Prolinylglycine => Glycine + L-Proline  (cytosol)
   Genes: WP_066217631.1

25. Carbamoyl-phosphate synthase (glutamine-hydrolysing), EC 6.3.5.5
   2 ATP + L-Glutamine + H2O + Bicarbonate => 2 ADP + Carbamoyl phosphate + L-Glutamate + 2 H+ + Phosphate  (cytosol)
   Genes: WP_066221132.1 or WP_066224894.1 or (WP_066221132.1 and WP_066224894.1)